AGORA2 Paeniclostridium sordellii SSCC26591: Reactions with no subsystem
Organism: Paeniclostridium sordellii SSCC26591
1 reaction.

1. bio1
   0.0030965 10-Formyltetrahydrofolate + 0.0030965 2-Demethylmenaquinone 8 + 0.0030965 5-Methyltetrahydrofolate + 0.0030965 acyl carrier protein + 0.025011 Peptidoglycan polymer (n subunits) + 0.0030965 Adenosylcobalamin + 0.42793 L-alanine + 0.0030965 S-Adenosyl-L-methionine + 0.2467 L-arginine + 0.20083 L-asparagine + 0.20083 L-aspartate + 40.1102 ATP + 0.0030965 calcium(2+) + 0.0030965 Chloride + 0.010648 cardiolipin (tetraoctadecanoyl, n-C18:0) + 0.010648 cardiolipin (14-methyl-hexadecanoyl, anteiso-C17) + 0.010648 cardiolipin (15-methyl-hexadecanoyl, iso-C17) + 0.0030965 Coenzyme A + 0.0030965 Co2+ + 0.084104 CTP + 0.0030965 Cu2+ + 0.076147 L-cysteine + 0.023298 dATP + 0.0087509 dCTP + 0.0087509 dGTP + DNA replication + 0.023298 dTTP + 0.0030965 Flavin adenine dinucleotide oxidized + 0.0030965 Fe2+ + 0.0030965 Fe3+ + 0.21909 L-glutamine + 0.21909 L-glutamate + 0.50987 Glycine + 0.001806 glycerol teichoic acid (n=45), linked, unsubstituted + 0.001806 glycerol teichoic acid (n=45), linked, D-ala substituted + 0.001806 glycerol teichoic acid (n=45), linked, glucose substituted + 0.0030965 Reduced glutathione + 0.13541 GTP + 35.5403 Water + 0.079264 L-histidine + 0.2418 L-isoleucine + 0.0030965 potassium + 0.37539 L-leucine + 0.28544 L-lysine + 0.1278 L-methionine + 0.0030965 magnesium + 0.0030965 Mn2+ + 0.0030965 Menaquinone 8 + 0.0030965 Nicotinamide adenine dinucleotide + 0.0030965 Nicotinamide adenine dinucleotide phosphate + 0.010648 phosphatidylethanolamine (dioctadecanoyl, n-C18:0) + 0.010648 Phosphatidylethanolamine (14-methyl-hexadecanoyl, anteiso-C17) + 0.010648 Phosphatidylethanolamine (15-methyl-hexadecanoyl, iso-C17) + 0.010648 Phosphatidylglycerol (dioctadecanoyl, n-C18:0) + 0.010648 Phosphatidylglycerol (14-methyl-hexadecanoyl, anteiso-C17) + 0.010648 Phosphatidylglycerol (15-methyl-hexadecanoyl, iso-C17) + 0.15452 L-phenylalanine + 0.0030965 Protoheme + 0.18435 L-proline + Protein biosynthesis + 0.0030965 Putrescine + 0.0030965 Pyridoxal 5-phosphate + 0.0030965 Ubiquinone-8 + 0.0030965 Riboflavin + RNA transcription + 0.17946 L-serine + 0.0030965 Siroheme + 0.0030965 sulfate + 0.0030965 Spermidine + 0.001885 minor teichoic acid (acetylgalactosamine glucose phosphate, n=30) + 0.0030965 5,6,7,8-Tetrahydrofolate + 0.0030965 Thiamine diphosphate + 0.21107 L-threonine + 0.047202 L-tryptophan + 0.12068 L-tyrosine + 0.025011 Undecaprenyl diphosphate + 0.090832 UTP + 0.35223 L-valine + 0.0030965 Zinc => 0.025011 Peptidoglycan polymer (n-1 subunits) + 40 ADP + 0.0030965 apoprotein + Produced biomass + 0.0030965 Cobinamide + 0.0030965 5,6-Dimethylbenzimidazole + 40 proton + 39.9969 hydrogenphosphate + 0.48462 Diphosphate  (cytoplasm)